L-glutamate biosynthesis via GLT pathway in Aspergillus brasiliensis CBS 101740

Class: Amino-acid biosynthesis. Proteins placed by automatic annotation (unreviewed entries).

Sub-pathway: L-glutamate from 2-oxoglutarate and L-glutamine (NAD(+) route)
Step 1 of 1: glutamate synthase (NADH) (EC 1.4.1.14). Genes: ASPBRDRAFT_195651 (A0A1L9UMR5)
  2 L-glutamate + NAD(+) = L-glutamine + 2-oxoglutarate + NADH + H(+) [RHEA:13753]
